Atrazine degradation - Methylophilus sp. TWE2
KEGG pathway meu00791
Organism: Methylophilus sp. TWE2 (Prokaryotes > Bacteria > Betaproteobacteria > Methylophilus)
Derived from the reference map by orthology, which does not show that the pathway is active here.
Class: Metabolism > Xenobiotics biodegradation and metabolism

[Reactions]
- Urea => CO2. Urea + H2O <=> CO2 + 2 Ammonia (R00131, EC 3.5.1.5). Catalysed by urease subunit alpha: ureC (ACJ67_04450); urease subunit beta: ureB (ACJ67_04445); urease subunit gamma: ureA (ACJ67_04440).
- Urea => Urea-1-carboxylate. ATP + Urea + HCO3- <=> ADP + Orthophosphate + Urea-1-carboxylate (R00774, EC 6.3.4.6). Catalysed by urea/guanidine carboxylase: ACJ67_02000.
- Urea-1-carboxylate => CO2. Urea-1-carboxylate + H2O <=> 2 CO2 + 2 Ammonia (R00005, EC 3.5.1.54). Catalysed by allophanate hydrolase: ACJ67_01995, ACJ67_03685.
- Urea => HCO3-. Urea + 2 H2O <=> HCO3- + 2 Ammonia (R13420, EC 3.5.1.5). Catalysed by urease subunit alpha: ureC; urease subunit beta: ureB; urease subunit gamma: ureA.
- ATP + Guanidine + HCO3- <=> ADP + Orthophosphate + Carboxyguanidine (R13626, EC 6.3.4.26). Catalysed by urea/guanidine carboxylase: ACJ67_02000.
- Carboxyguanidine + H2O <=> Urea-1-carboxylate + Ammonia (R13628, EC 3.5.1.140). Catalysed by carboxyguanidine deiminase: ACJ67_02010; carboxyguanidine deiminase: ACJ67_02005.
- Triuret + H2O <=> 1-Carboxybiuret + Ammonia (R13636, EC 3.5.2.-). Catalysed by triuret hydrolase: ACJ67_03695.
